Glycosylphosphatidylinositol-anchor biosynthesis in Conidiobolus coronatus NRRL 28638

Class: Glycolipid biosynthesis. Proteins placed by automatic annotation (unreviewed entries).

Other members. Genes: CONCODRAFT_80820 (A0A137NR59), CONCODRAFT_79719 (A0A137P0W6), CONCODRAFT_58716 (A0A137P4Y0), CONCODRAFT_6793 (A0A137P6I8), CONCODRAFT_78328 (A0A137P8T4), CONCODRAFT_5827 (A0A137P959), CONCODRAFT_37328 (A0A137PAV4), CONCODRAFT_4099 (A0A137PD77), CONCODRAFT_81153 (A0A137PFX6), CONCODRAFT_76601 (A0A137PIQ7)
